EMBL GEMs Bacillus caseinilyticus SP: Anaplerotic Reactions
Organism: Bacillus caseinilyticus SP
8 reactions and 10 genes.
The model file names no subsystems; reactions are grouped by the subsystem or pathway that their identifiers have in BiGG, VMH, KEGG or MetaCyc, so a group may be only a fragment of its pathway.

1. Isocitrate lyase, EC 4.1.3.1
   Isocitrate -> Glyoxylate + Succinate  (cytosol)
   Genes: WP_090888284.1

2. Malate synthase, EC 2.3.3.9
   Acetyl-CoA + Glyoxylate + H2O -> CoA + H+ + L-Malate  (cytosol)
   Genes: WP_090888281.1

3. Malic enzyme (NAD), EC 1.1.1.39
   L-Malate + NAD+ -> CO2 + NADH + Pyruvate  (cytosol)
   Genes: WP_090892171.1 or WP_090892316.1

4. Malic enzyme (NADP), EC 1.1.1.40
   L-Malate + NADP+ -> CO2 + NADPH + Pyruvate  (cytosol)
   Genes: WP_090892171.1 or WP_090892316.1

5. Inorganic diphosphatase, EC 3.6.1.1
   H2O + Diphosphate -> H+ + 2 Phosphate  (cytosol)
   Genes: WP_090884991.1 or WP_090886399.1 or WP_090890277.1 or WP_090892323.1

6. Inorganic triphosphatase, EC 3.6.1.25
   H2O + Inorganic triphosphate -> H+ + Phosphate + Diphosphate  (cytosol)
   Genes: WP_090886399.1

7. Phosphoenolpyruvate carboxylase, EC 4.1.1.31
   CO2 + H2O + Phosphoenolpyruvate -> H+ + Oxaloacetate + Phosphate  (cytosol)
   Genes: WP_090892391.1

8. Phosphoenolpyruvate carboxykinase, EC 4.1.1.49
   ATP + Oxaloacetate -> ADP + CO2 + Phosphoenolpyruvate  (cytosol)
   Genes: WP_090891031.1